7-cyano-7-deazaguanine biosynthesis in Psychrosphaera saromensis

Class: Purine metabolism. Proteins placed by automatic annotation (unreviewed entries).

Member: 6-carboxytetrahydropterin synthase (EC 4.1.2.50). Genes: BTO11_14170 (A0A2S7UZH3)
  7,8-dihydroneopterin 3'-triphosphate + H2O = 6-carboxy-5,6,7,8-tetrahydropterin + triphosphate + acetaldehyde + 2 H(+) [RHEA:27966]
Member: 7-carboxy-7-deazaguanine synthase (EC 4.3.99.3). Genes: queE (BTO11_11370, A0A2S7UY48)
  6-carboxy-5,6,7,8-tetrahydropterin + H(+) = 7-carboxy-7-carbaguanine + NH4(+) [RHEA:27974]
Member: 7-cyano-7-deazaguanine synthase (EC 6.3.4.20). Genes: queC (BTO11_11365, A0A2S7UY56)
  7-carboxy-7-carbaguanine + NH4(+) + 2 ATP = 7-cyano-7-carbaguanine + 2 AMP + 2 diphosphate + 2 H(+) [RHEA:27982]
